Protein lipoylation via endogenous pathway in Flavobacterium cyanobacteriorum

Class: Protein modification. Proteins placed by automatic annotation (unreviewed entries).

Sub-pathway: protein N(6)-(lipoyl)lysine from octanoyl-[acyl-carrier-protein]
Step 1 of 2: lipoyl(octanoyl) transferase (EC 2.3.1.181). Genes: lipB (CHU92_05960, A0A255ZBH0)
  octanoyl-[ACP] + L-lysyl-[protein] = N(6)-octanoyl-L-lysyl-[protein] + holo-[ACP] + H(+) [RHEA:17665]
Step 2 of 2: lipoyl synthase (EC 2.8.1.8). Genes: lipA (CHU92_08420, A0A255Z9K2)
  [[Fe-S] cluster scaffold protein carrying a second [4Fe-4S](2+) cluster] + N(6)-octanoyl-L-lysyl-[protein] + 2 oxidized [2Fe-2S]-[ferredoxin] + 2 S-adenosyl-L-methionine + 4 H(+) = [[Fe-S] cluster scaffold protein] + N(6)-[(R)-dihydrolipoyl]-L-lysyl-[protein] + 4 Fe(3+) + 2 hydrogen sulfide + 2 5'-deoxyadenosine + 2 L-methionine + 2 reduced [2Fe-2S]-[ferredoxin] [RHEA:16585]
